Organism: Algoriphagus halophilus. Proteins placed by automatic annotation (unreviewed entries).

Member: phosphatidylglycerol--prolipoprotein diacylglyceryl transferase (EC 2.5.1.145). Genes: lgt (SAMN05444394_0796, A0A1N6DEN2)
  L-cysteinyl-[prolipoprotein] + a 1,2-diacyl-sn-glycero-3-phospho-(1'-sn-glycerol) = an S-1,2-diacyl-sn-glyceryl-L-cysteinyl-[prolipoprotein] + sn-glycerol 1-phosphate + H(+) [RHEA:56712]

Pathway: lipoprotein biosynthesis (diacylglyceryl transfer) (protein modification) in Algoriphagus halophilus.
